Regulon: Pavir.2NG220400 targets (part 14 of 14)
Species: Panicum virgatum
Database: PlantRegMap

Genes with the motif in their promoter, continued:
Pavir.8KG078100, Pavir.7NG000300, Pavir.3NG098300, Pavir.7NG010200, Pavir.9NG518300, Pavir.5NG036100, Pavir.2NG256300, Pavir.2NG385800, Pavir.2NG160500, Pavir.J733000, Pavir.2KG090100, Pavir.9KG528200, Pavir.8KG171400, Pavir.J401800, Pavir.9NG691900, Pavir.3NG200200, Pavir.5NG149300, Pavir.1NG117300, Pavir.1NG530700, Pavir.9KG093600, Pavir.5NG086700, Pavir.9KG223600, Pavir.2NG645500, Pavir.9NG397200, Pavir.J412900,
Pavir.5KG695000, Pavir.3NG109000, Pavir.5NG090400, Pavir.3KG223000, Pavir.3KG029400, Pavir.5NG001600, Pavir.2KG132100, Pavir.6NG103300, Pavir.3NG022400, Pavir.J710900, Pavir.3NG039900, Pavir.9KG361300, Pavir.5KG071600, Pavir.4KG133300, Pavir.1KG135500, Pavir.5KG774000, Pavir.J459600, Pavir.1NG376500, Pavir.1KG405900, Pavir.9KG373700, Pavir.2KG415200, Pavir.1NG066900, Pavir.J391500, Pavir.8NG340000, Pavir.5NG509900,
Pavir.6NG269000, Pavir.3KG309100, Pavir.8NG097300, Pavir.7NG180100, Pavir.3KG238200, Pavir.4NG325500, Pavir.7KG134500, Pavir.5NG363600, Pavir.8NG048900, Pavir.1KG025400, Pavir.9NG608800, Pavir.9KG452000, Pavir.2KG349500, Pavir.5KG286100, Pavir.2NG546600, Pavir.6KG070500, Pavir.6KG136500, Pavir.9NG596700, Pavir.1NG293900, Pavir.J169400, Pavir.4NG345000, Pavir.2NG328000, Pavir.1NG348400, Pavir.9NG596400, Pavir.7NG097400,
Pavir.9NG253200, Pavir.3NG066700, Pavir.9NG336600, Pavir.2KG314600, Pavir.2NG047900, Pavir.9KG596800, Pavir.6NG022200, Pavir.1NG036800, Pavir.8KG192500, Pavir.9NG603300, Pavir.9KG604200, Pavir.2KG383600, Pavir.5KG061300, Pavir.8NG022600, Pavir.4KG078400, Pavir.1KG275200, Pavir.8KG350600, Pavir.1NG561800, Pavir.1KG442100, Pavir.4KG201700, Pavir.9KG346300, Pavir.J676900, Pavir.9KG334800, Pavir.5NG215100, Pavir.3KG356600,
Pavir.5NG544900, Pavir.J446300, Pavir.6NG269100, Pavir.6KG360100, Pavir.2KG430200, Pavir.1NG182500, Pavir.9NG586500, Pavir.2NG273800, Pavir.6KG344100, Pavir.2KG332700, Pavir.2NG422200, Pavir.1KG521100, Pavir.7KG301100, Pavir.6NG129200, Pavir.9NG207500, Pavir.5NG574400, Pavir.4KG111000, Pavir.4KG019500, Pavir.5KG224800, Pavir.9KG215900, Pavir.J771900, Pavir.9KG143300, Pavir.1NG498200, Pavir.3NG169000, Pavir.8NG221400,
Pavir.4KG201800, Pavir.2KG223200, Pavir.8NG095400, Pavir.9KG338800, Pavir.9KG120100, Pavir.8KG082500, Pavir.3KG418200, Pavir.7KG197500, Pavir.5KG312100, Pavir.4KG302100, Pavir.9NG650800, Pavir.1KG486400, Pavir.9NG633800, Pavir.5KG005200, Pavir.1NG170200, Pavir.9NG631700, Pavir.3KG146500, Pavir.2KG328900, Pavir.2NG123500, Pavir.7NG322500, Pavir.7NG300800, Pavir.1NG561400, Pavir.6NG331500, Pavir.3KG391500, Pavir.5NG010900,
Pavir.8KG290700, Pavir.8KG116900, Pavir.7KG237400, Pavir.9KG493200, Pavir.4NG126300, Pavir.7KG092300, Pavir.2NG284000, Pavir.5NG246800, Pavir.7NG296800, Pavir.4NG252000, Pavir.J657600, Pavir.2KG230200, Pavir.9NG344900, Pavir.2NG213000, Pavir.6NG024200, Pavir.5KG515000, Pavir.2KG058400, Pavir.9NG499200, Pavir.3KG341400, Pavir.2NG138800, Pavir.5KG507600, Pavir.7NG095000, Pavir.2NG407200, Pavir.2KG441800, Pavir.2NG009000,
Pavir.2NG484900, Pavir.3KG297900, Pavir.7KG215400, Pavir.J160100, Pavir.5NG093100, Pavir.J223800, Pavir.2KG331700, Pavir.1KG202000, Pavir.7KG146300, Pavir.6KG296600, Pavir.6KG221600, Pavir.5KG621800, Pavir.1NG068000, Pavir.9KG026600, Pavir.1NG516000, Pavir.9KG038800, Pavir.1NG002700, Pavir.3NG180100, Pavir.3KG200300, Pavir.4NG344400, Pavir.6NG182900, Pavir.3KG294700, Pavir.5NG609400, Pavir.7NG219900, Pavir.4KG052300,
Pavir.9NG008000, Pavir.3NG085300, Pavir.5KG585200, Pavir.9NG318800, Pavir.2KG475000, Pavir.8NG255000, Pavir.J652800, Pavir.9KG011500, Pavir.7KG345900, Pavir.2NG255600, Pavir.6NG295800, Pavir.1NG157900, Pavir.9KG486600, Pavir.9NG546400, Pavir.3KG051100, Pavir.3KG289500, Pavir.1KG013700, Pavir.3KG095400, Pavir.5NG422900, Pavir.3KG046900, Pavir.5KG778300, Pavir.7NG326200, Pavir.J042600, Pavir.2NG130000, Pavir.8KG134400,
Pavir.J179500, Pavir.5KG287800, Pavir.7KG211400, Pavir.9NG743700, Pavir.7NG233000, Pavir.1KG309400, Pavir.3NG220200, Pavir.6KG136200, Pavir.2NG119500, Pavir.4KG071400, Pavir.5NG430100, Pavir.9KG444400, Pavir.6NG165600, Pavir.3NG314500, Pavir.7NG201900, Pavir.5KG549900, Pavir.J184800, Pavir.9KG057100, Pavir.2NG649000, Pavir.5KG779500, Pavir.4NG282000, Pavir.2NG122400, Pavir.3NG126900, Pavir.8NG250600, Pavir.1KG332300,
Pavir.5KG562500, Pavir.4NG277800, Pavir.9NG521800, Pavir.5NG602700, Pavir.1NG510400, Pavir.3NG291400, Pavir.8NG144200, Pavir.2NG359100, Pavir.9NG592500, Pavir.9NG612800, Pavir.2NG360700, Pavir.4KG273100, Pavir.1KG151900, Pavir.9KG542700, Pavir.4KG026300, Pavir.5KG281400, Pavir.4NG017700, Pavir.5KG353100, Pavir.9KG217100, Pavir.1KG550100, Pavir.2KG186100, Pavir.J377600, Pavir.8NG021500, Pavir.5NG635900, Pavir.8KG214100,
Pavir.J366600, Pavir.1KG001900, Pavir.7KG328700, Pavir.8NG248100, Pavir.9NG127300, Pavir.J105800, Pavir.9NG134400, Pavir.8KG130400, Pavir.5KG533100, Pavir.8KG103800, Pavir.5KG515400, Pavir.4NG274600, Pavir.7NG202900, Pavir.5NG307400, Pavir.7NG281000, Pavir.1KG363200, Pavir.2NG357000, Pavir.9NG436100, Pavir.8NG152500, Pavir.3KG447000, Pavir.1KG052900, Pavir.7NG220200, Pavir.9NG109300, Pavir.9NG381600, Pavir.2NG346000,
Pavir.9KG574700, Pavir.2NG356600, Pavir.9NG145900, Pavir.4KG402000, Pavir.8NG338300, Pavir.7NG375600, Pavir.2NG264500, Pavir.3NG130400, Pavir.3NG262200, Pavir.9NG638200, Pavir.3KG179700, Pavir.J287900, Pavir.9KG631100, Pavir.7KG272400, Pavir.4KG262600, Pavir.2KG521400, Pavir.3KG029800, Pavir.9KG255400, Pavir.2NG128900, Pavir.1KG282100, Pavir.5NG558800, Pavir.6NG327500, Pavir.9NG851800, Pavir.1KG104100, Pavir.6KG042600,
Pavir.J789000, Pavir.7NG101300, Pavir.9NG124500, Pavir.1NG416400, Pavir.1KG037300, Pavir.5KG638000, Pavir.3KG248500, Pavir.6NG147100, Pavir.2KG502500, Pavir.9KG031600, Pavir.8KG028700, Pavir.2NG474100, Pavir.7KG075700, Pavir.7KG410800, Pavir.J438400, Pavir.9KG440300, Pavir.1NG131600, Pavir.5KG644100, Pavir.6KG117600, Pavir.8KG364600, Pavir.1KG397800, Pavir.6KG015700, Pavir.7NG102100, Pavir.1NG000500, Pavir.2NG211600,
Pavir.1KG510700, Pavir.9KG318600, Pavir.3NG118100, Pavir.7NG186700, Pavir.9NG358500, Pavir.6NG274500, Pavir.4KG373200, Pavir.4NG305400, Pavir.9NG850600, Pavir.7NG154700, Pavir.5NG145100, Pavir.3KG172000, Pavir.6KG412700, Pavir.2NG540700, Pavir.J371200, Pavir.6KG415800, Pavir.2NG546200, Pavir.1KG343500, Pavir.8NG077700, Pavir.2KG449000, Pavir.6NG181000, Pavir.6NG076500, Pavir.9NG146700, Pavir.7NG284900, Pavir.2KG458000,
Pavir.5NG573100, Pavir.7NG247400, Pavir.1KG095000, Pavir.J395700, Pavir.2KG025600, Pavir.1NG276500, Pavir.5KG757200, Pavir.9NG580800, Pavir.9KG385200, Pavir.3NG269400, Pavir.5KG399800, Pavir.9KG192000, Pavir.9NG493400, Pavir.2NG603900, Pavir.8KG170300, Pavir.1NG539300, Pavir.5KG655300, Pavir.2NG064200, Pavir.5KG586800, Pavir.3KG067600, Pavir.9NG169700, Pavir.4NG101600, Pavir.3KG574600, Pavir.2KG299100, Pavir.4NG126500,
Pavir.9NG004300, Pavir.5KG756400, Pavir.3NG247200, Pavir.5NG112000, Pavir.5KG326100, Pavir.3NG083000, Pavir.5KG768700, Pavir.5KG316400, Pavir.2KG162000, Pavir.9NG010100, Pavir.2KG069300, Pavir.J236700, Pavir.5KG469600, Pavir.4KG189200, Pavir.2KG340200, Pavir.6NG264400, Pavir.6NG111000, Pavir.8NG045200, Pavir.1KG458700, Pavir.7KG275200, Pavir.7NG319200, Pavir.1KG188900, Pavir.5KG608700, Pavir.4KG313200, Pavir.7KG287800,
Pavir.6NG134300, Pavir.8NG141900, Pavir.2KG453800, Pavir.5NG050800, Pavir.9NG756000, Pavir.6KG201800, Pavir.3KG330100, Pavir.6NG107800, Pavir.9KG251300, Pavir.5KG726800, Pavir.5KG335600, Pavir.7NG320700, Pavir.7KG313200, Pavir.2KG213900, Pavir.J684200, Pavir.1KG377500, Pavir.9NG414900, Pavir.3KG206700, Pavir.3KG002800, Pavir.5NG285000, Pavir.3NG163500, Pavir.1KG159200, Pavir.J782700, Pavir.2KG553600, Pavir.5NG075900,
Pavir.9KG511500, Pavir.6NG348300, Pavir.9KG639700, Pavir.4NG246100, Pavir.9KG239500, Pavir.6NG109200, Pavir.J603600, Pavir.3KG279900, Pavir.9KG359700, Pavir.4KG407900, Pavir.2NG560400, Pavir.9NG171200, Pavir.J322400, Pavir.9NG793700, Pavir.5KG302100, Pavir.5NG272200, Pavir.9KG445700, Pavir.5KG483400, Pavir.3KG329200, Pavir.9NG765800, Pavir.6NG298700, Pavir.6KG359100, Pavir.9NG040200, Pavir.7NG102700, Pavir.8KG216500,
Pavir.4KG178400, Pavir.2NG554600, Pavir.1NG157000, Pavir.1KG091700, Pavir.6KG376100, Pavir.J780100, Pavir.5NG246400, Pavir.7KG304500, Pavir.3KG274700, Pavir.J202400, Pavir.1KG407200, Pavir.2NG329400, Pavir.2NG501800, Pavir.5KG069800, Pavir.2KG568400, Pavir.4KG053200, Pavir.3NG087000, Pavir.9NG412400, Pavir.5KG619600, Pavir.7NG399800, Pavir.3KG348200, Pavir.4KG178100, Pavir.3KG170300, Pavir.5NG523500, Pavir.J573500,
Pavir.6NG014400, Pavir.2KG271300, Pavir.4KG309300, Pavir.5KG280500, Pavir.7NG126400, Pavir.7KG240600, Pavir.1NG035500, Pavir.7NG280700, Pavir.2NG447700, Pavir.2NG187000, Pavir.5NG259300, Pavir.9KG193200, Pavir.9NG571200, Pavir.2KG509600, Pavir.2NG086700, Pavir.1KG363400, Pavir.6NG306300, Pavir.1NG552300, Pavir.J227400, Pavir.J497100, Pavir.2KG450500, Pavir.8KG080200, Pavir.2NG002700, Pavir.5KG700000, Pavir.7NG417600,
Pavir.1NG329400, Pavir.6KG416400, Pavir.9NG445000, Pavir.4KG212500, Pavir.3KG538700, Pavir.9NG357500, Pavir.5NG103900, Pavir.1KG325100, Pavir.9NG462900, Pavir.4KG346600, Pavir.4KG018600, Pavir.2NG405400, Pavir.9KG220800, Pavir.2KG515800, Pavir.4NG327300, Pavir.9NG238700, Pavir.3KG065500, Pavir.4KG386800, Pavir.2KG347700, Pavir.7NG004300, Pavir.7KG077800, Pavir.3KG305500, Pavir.7KG321300, Pavir.7KG332000, Pavir.5NG148800,
Pavir.5NG591000, Pavir.2KG461700, Pavir.7NG205400, Pavir.3NG217100, Pavir.1KG035100, Pavir.9NG704500, Pavir.J081400, Pavir.5NG141500, Pavir.1KG443100, Pavir.J038900, Pavir.4KG000900, Pavir.7KG068700, Pavir.6KG372600, Pavir.4NG215300, Pavir.5NG015700, Pavir.5KG370000, Pavir.6NG006500, Pavir.5KG686600, Pavir.2KG020500, Pavir.9NG701800, Pavir.3KG440800, Pavir.9KG156700, Pavir.6NG349600, Pavir.5KG295200, Pavir.5KG466700,
Pavir.3NG012300, Pavir.6NG194900, Pavir.6NG172100, Pavir.7NG310400, Pavir.6NG096900, Pavir.7NG202600, Pavir.J725800, Pavir.1KG284300, Pavir.5NG413300, Pavir.1NG382700, Pavir.3KG494700, Pavir.7KG429100, Pavir.J088900, Pavir.9KG211000, Pavir.7NG227100, Pavir.7NG343400, Pavir.3NG257000, Pavir.1KG410400, Pavir.9KG484000, Pavir.6NG273400, Pavir.9NG130200, Pavir.8KG093900, Pavir.J483500, Pavir.5KG037700, Pavir.7NG391800,
Pavir.4KG282800, Pavir.2KG097700, Pavir.4KG118000, Pavir.3KG212500, Pavir.7NG348800, Pavir.4KG289600, Pavir.4KG176300, Pavir.6NG119800, Pavir.9NG242000, Pavir.9NG035000, Pavir.9KG492500, Pavir.1KG220400, Pavir.6NG036600, Pavir.2KG401400, Pavir.J654600, Pavir.2NG422300, Pavir.5KG410500, Pavir.3KG338700, Pavir.1NG175700, Pavir.5NG076600, Pavir.7KG027900, Pavir.9NG419300, Pavir.5NG396800, Pavir.2NG355100, Pavir.1KG479000,
Pavir.4KG124800, Pavir.7KG383600, Pavir.7KG189600, Pavir.2NG275200, Pavir.1KG185800, Pavir.J397300, Pavir.7NG275700, Pavir.9KG089800, Pavir.8KG184400, Pavir.3NG241200, Pavir.7NG218500, Pavir.8NG089100, Pavir.7KG069700, Pavir.4KG396200, Pavir.7KG259300, Pavir.1NG506500, Pavir.3NG231700, Pavir.7NG342500, Pavir.9NG776400, Pavir.2KG442200, Pavir.8KG296500, Pavir.5NG471800, Pavir.4NG192900, Pavir.J728500, Pavir.1KG136100,
Pavir.9KG491100, Pavir.3KG258500, Pavir.3KG430400, Pavir.8KG363200, Pavir.5KG741700, Pavir.2NG170200, Pavir.5NG397800, Pavir.6NG020200, Pavir.9NG846600, Pavir.J337200, Pavir.6NG167800, Pavir.5NG633500, Pavir.J646000, Pavir.7NG083700, Pavir.4NG006900, Pavir.4NG190200, Pavir.3KG261300, Pavir.7NG222700, Pavir.1KG445900, Pavir.9KG589000, Pavir.2NG314900, Pavir.3KG227000, Pavir.6KG377700, Pavir.9KG408600, Pavir.3NG267600,
Pavir.9NG822600, Pavir.J576900, Pavir.1NG182000, Pavir.9NG464700, Pavir.4NG060300, Pavir.5KG711800, Pavir.7KG108500, Pavir.1KG466200, Pavir.3KG309600, Pavir.J230600, Pavir.5NG099200, Pavir.7NG273000, Pavir.9KG131900, Pavir.5NG034700, Pavir.J741200, Pavir.6NG216400, Pavir.6KG022100, Pavir.J420400, Pavir.9NG781200, Pavir.2KG341600, Pavir.1KG425100, Pavir.2KG381800, Pavir.9NG852800, Pavir.9KG059600, Pavir.3NG250400,
Pavir.6KG013000, Pavir.9NG368800, Pavir.8KG292100, Pavir.J678100, Pavir.2KG535300, Pavir.3KG302700, Pavir.5KG681400, Pavir.2KG585500, Pavir.3NG066900, Pavir.5NG044400, Pavir.6NG329900, Pavir.5KG339000, Pavir.5KG111200, Pavir.2NG484300, Pavir.2KG085700, Pavir.6KG379900, Pavir.6NG310300, Pavir.J206400, Pavir.8KG286800, Pavir.3KG521900, Pavir.5NG537100, Pavir.2KG038800, Pavir.4NG242400, Pavir.7NG435400, Pavir.6KG325400,
Pavir.9KG214800, Pavir.5NG144500, Pavir.5NG391500, Pavir.2NG112700, Pavir.7NG411100, Pavir.J540600, Pavir.9NG584200, Pavir.2NG090600, Pavir.1NG354700, Pavir.2KG381900, Pavir.5NG210600, Pavir.J003300, Pavir.4KG093600, Pavir.2NG069900, Pavir.5NG476600, Pavir.6KG290100, Pavir.1NG413500, Pavir.7KG204700, Pavir.7NG389300, Pavir.1KG174700, Pavir.1KG541100, Pavir.2KG162200, Pavir.7NG287900, Pavir.2NG234600, Pavir.3KG011400,
Pavir.6NG286200, Pavir.6NG160400, Pavir.5KG188800, Pavir.6KG066300, Pavir.3NG037600, Pavir.5KG451900, Pavir.4KG159700, Pavir.6NG353900, Pavir.4NG256000, Pavir.1KG304800, Pavir.2NG637300, Pavir.8KG008800, Pavir.3KG182200, Pavir.8NG202300, Pavir.9KG640700, Pavir.J141400, Pavir.2KG579700, Pavir.9NG308200, Pavir.5KG506300, Pavir.6KG035500, Pavir.9NG571100, Pavir.2KG399200, Pavir.1KG362900, Pavir.2NG430200, Pavir.9NG400900,
Pavir.4NG090100, Pavir.6NG134200, Pavir.2NG645100, Pavir.3KG173600, Pavir.3KG363300, Pavir.1KG522300, Pavir.3KG022000, Pavir.2NG368800, Pavir.8NG331300, Pavir.5KG076000, Pavir.5NG562200, Pavir.6KG083500, Pavir.1KG175400, Pavir.1NG137700, Pavir.5NG517500, Pavir.1NG222100, Pavir.5KG416500, Pavir.3KG002900, Pavir.1NG079300, Pavir.8KG059100, Pavir.5KG178000, Pavir.1KG443300, Pavir.2KG178200, Pavir.1NG265300, Pavir.9KG424300,
Pavir.1KG119700, Pavir.9KG069300, Pavir.9KG100100, Pavir.9NG621100, Pavir.2KG391800, Pavir.9NG180700, Pavir.1KG004500, Pavir.6KG290200, Pavir.6NG004500, Pavir.5KG781200, Pavir.9KG523200, Pavir.4NG156700, Pavir.9NG502600, Pavir.9NG766500, Pavir.9KG586900, Pavir.9KG309700, Pavir.8KG167800, Pavir.9NG269200, Pavir.9KG063200, Pavir.3KG414400, Pavir.8KG339900, Pavir.5NG194800, Pavir.2NG098600, Pavir.1KG515800, Pavir.3KG476600,
Pavir.2NG310400, Pavir.1KG012700, Pavir.4KG387300, Pavir.3KG165000, Pavir.8KG341200, Pavir.4NG236700, Pavir.J121200, Pavir.2NG346900, Pavir.5KG653300, Pavir.1KG238500, Pavir.9NG528800, Pavir.3NG237200, Pavir.2KG527300, Pavir.6KG383100, Pavir.1KG290300, Pavir.5NG018700, Pavir.5KG778000, Pavir.7KG179500, Pavir.2NG181900, Pavir.9KG098300, Pavir.6NG229500, Pavir.4NG216900, Pavir.J014200, Pavir.1NG081100, Pavir.J524300,
Pavir.2KG543200, Pavir.J284000, Pavir.5KG044000, Pavir.5KG399100, Pavir.3NG180000, Pavir.1KG549600, Pavir.J257500, Pavir.8NG188500, Pavir.2NG357100, Pavir.9NG082400, Pavir.J543000, Pavir.6KG201400, Pavir.7KG420000, Pavir.8KG078400, Pavir.J267900, Pavir.8KG346700, Pavir.9NG605900, Pavir.6KG142900, Pavir.6NG044500, Pavir.8KG300600, Pavir.9KG152900, Pavir.9NG448900, Pavir.J144300, Pavir.3KG527300, Pavir.5KG469100,
Pavir.4NG200400, Pavir.9KG442100, Pavir.J164800, Pavir.2KG450600, Pavir.1KG277700, Pavir.6NG335500, Pavir.6NG139200, Pavir.6KG149500, Pavir.1KG313500, Pavir.4NG208200, Pavir.1KG446800, Pavir.5NG196000, Pavir.J233700, Pavir.J447100, Pavir.1KG261400, Pavir.2NG287400, Pavir.5NG260900, Pavir.J431800, Pavir.3KG107900, Pavir.9KG030000, Pavir.8KG365900, Pavir.5NG042900, Pavir.9NG588200, Pavir.8NG306500, Pavir.6NG254700,
Pavir.2NG221300, Pavir.5NG390300, Pavir.8NG342500, Pavir.9NG071600, Pavir.6NG006200, Pavir.2KG413400, Pavir.J503900, Pavir.5KG049300, Pavir.6KG398900, Pavir.7NG158900, Pavir.1KG280200, Pavir.5NG348700, Pavir.J313400, Pavir.J391000, Pavir.8NG356400, Pavir.7NG272000, Pavir.5KG607100, Pavir.J445800, Pavir.9NG007900, Pavir.9NG236100, Pavir.5KG507200, Pavir.8NG101300, Pavir.9NG018200, Pavir.2NG247800, Pavir.9KG052400,
Pavir.J395500, Pavir.9KG040600, Pavir.9NG436300, Pavir.5NG045700, Pavir.6NG153700, Pavir.1KG125800, Pavir.3KG104600, Pavir.2NG391300, Pavir.1NG454000, Pavir.3KG189500, Pavir.5KG097600, Pavir.2NG509500, Pavir.5NG346800, Pavir.8KG116600, Pavir.5NG206800, Pavir.5KG117900, Pavir.2NG048800, Pavir.4NG037800, Pavir.5NG549900, Pavir.1KG158800, Pavir.7KG196800, Pavir.9KG276700, Pavir.1NG490000, Pavir.1NG435200, Pavir.1NG113300,
Pavir.J426800, Pavir.4KG333200, Pavir.3KG561900, Pavir.3NG238600, Pavir.7NG270800, Pavir.7KG085400, Pavir.5KG672600, Pavir.5NG539000, Pavir.6NG370000, Pavir.8NG038100, Pavir.1NG207100, Pavir.4NG064500, Pavir.8NG233400, Pavir.5NG138000, Pavir.9NG636700, Pavir.5KG432000, Pavir.8NG025000, Pavir.9KG399400, Pavir.J178900, Pavir.7KG346600, Pavir.3KG223100, Pavir.5KG044100, Pavir.5KG630100, Pavir.9KG001900, Pavir.J452600,
Pavir.6KG353500, Pavir.3KG342400, Pavir.9KG562400, Pavir.2NG529600, Pavir.2NG010300, Pavir.8NG225900, Pavir.1KG077300, Pavir.6NG034200, Pavir.1KG336300, Pavir.9KG520700, Pavir.J136600, Pavir.9NG269500, Pavir.7NG248000, Pavir.8NG271700, Pavir.7KG128000, Pavir.1KG247000, Pavir.6KG140200, Pavir.1NG340200, Pavir.9NG772700, Pavir.5KG007700, Pavir.9NG429100, Pavir.7KG000900, Pavir.7NG129700, Pavir.2KG040600, Pavir.6NG281500,
Pavir.4KG117600, Pavir.5NG376500, Pavir.3KG060100, Pavir.J627500, Pavir.5NG211200, Pavir.2NG009200, Pavir.J087400, Pavir.6NG037000, Pavir.3KG400900, Pavir.7NG056200, Pavir.2KG289600, Pavir.5NG026100, Pavir.2NG118200, Pavir.J322900, Pavir.3KG515600, Pavir.J127500, Pavir.5KG018400, Pavir.8KG326400, Pavir.3KG300200, Pavir.1NG547900, Pavir.3NG027900, Pavir.J333600, Pavir.1KG442600, Pavir.2KG557100, Pavir.9NG667700,
Pavir.1NG033800, Pavir.5NG046200, Pavir.1KG520400, Pavir.2KG528700, Pavir.3NG291700, Pavir.5NG172200, Pavir.9KG270600, Pavir.6KG018500, Pavir.6KG007000, Pavir.5NG123600, Pavir.2KG204400, Pavir.J081300, Pavir.2KG386300, Pavir.9KG564000, Pavir.5NG404900, Pavir.3KG533500, Pavir.3KG177500, Pavir.5NG058400, Pavir.9NG804700, Pavir.3KG214700, Pavir.4KG047700, Pavir.4NG022600, Pavir.5KG628600, Pavir.1KG353200, Pavir.5NG413600,
Pavir.2KG378300, Pavir.J526200, Pavir.9NG744500, Pavir.9NG565400, Pavir.2KG588800, Pavir.1KG264400, Pavir.5KG463900, Pavir.1KG557700, Pavir.2NG603500, Pavir.9KG314000, Pavir.5KG715900, Pavir.9NG665000, Pavir.6NG072600, Pavir.9NG251100, Pavir.6KG250400, Pavir.9NG301300, Pavir.2KG139300, Pavir.3KG007300, Pavir.4KG084700, Pavir.2NG148900, Pavir.3NG118400, Pavir.J567500, Pavir.8KG116700, Pavir.5NG642900, Pavir.2KG283900,
Pavir.1KG113200, Pavir.2KG521000, Pavir.5KG053200, Pavir.7NG320200, Pavir.8NG045600, Pavir.4NG085600, Pavir.9NG664800, Pavir.9KG086600, Pavir.5NG626800, Pavir.6KG269100, Pavir.2NG519100, Pavir.5NG599100, Pavir.5KG664400, Pavir.9KG400600, Pavir.2KG140000, Pavir.5KG694900, Pavir.5KG724700, Pavir.4NG218100, Pavir.5KG132200, Pavir.5NG490800, Pavir.5NG596400, Pavir.2KG571200, Pavir.7KG360500, Pavir.9NG036400, Pavir.4NG300800,
Pavir.6NG337700, Pavir.1NG150900, Pavir.5KG001000, Pavir.2NG637100, Pavir.3KG237600, Pavir.7KG023900, Pavir.5NG122500, Pavir.1KG064000, Pavir.9NG151200, Pavir.3NG075500, Pavir.2KG555200, Pavir.4KG275800, Pavir.J166100, Pavir.9KG376700, Pavir.9NG406700, Pavir.8KG005200, Pavir.7KG418500, Pavir.4NG177400, Pavir.7NG308000, Pavir.2NG167400, Pavir.9NG767100, Pavir.2NG295500, Pavir.4KG056900, Pavir.1NG285200, Pavir.9KG133200,
Pavir.5NG578000, Pavir.5KG238900, Pavir.9KG634600, Pavir.9NG647700, Pavir.7KG408600, Pavir.6KG333000, Pavir.7KG003300, Pavir.5KG565800, Pavir.J751900, Pavir.6KG281900, Pavir.5NG612500, Pavir.J568100, Pavir.3KG542000, Pavir.9NG017500, Pavir.2KG495100, Pavir.3NG046200, Pavir.4KG313700, Pavir.2KG231200, Pavir.9KG068800, Pavir.1NG314100, Pavir.2NG585700, Pavir.9NG748200, Pavir.4KG302500, Pavir.J189600, Pavir.1NG448600,
Pavir.9NG481800, Pavir.2KG335400, Pavir.5KG696200, Pavir.5KG087900, Pavir.9NG162700, Pavir.3KG394600, Pavir.1KG397200, Pavir.6NG329200, Pavir.3KG171700, Pavir.1KG343200, Pavir.5KG196500, Pavir.2KG114300, Pavir.4KG306000, Pavir.8KG156600, Pavir.2KG299000, Pavir.6NG134100, Pavir.5KG267400, Pavir.3KG363700, Pavir.9NG276500, Pavir.1NG126000, Pavir.3NG129200, Pavir.9NG751300, Pavir.9NG689500, Pavir.3KG482000, Pavir.9KG462800,
Pavir.4KG084500, Pavir.5NG116800, Pavir.7KG323900, Pavir.J073800, Pavir.8NG301200, Pavir.2KG196700, Pavir.9NG198500, Pavir.7KG422300, Pavir.5KG092200, Pavir.8KG121700, Pavir.9KG207500, Pavir.3NG263100, Pavir.1NG007800, Pavir.3KG006000, Pavir.5KG530400, Pavir.1NG555700, Pavir.4NG330600, Pavir.6NG123900, Pavir.3KG007500, Pavir.3KG063200, Pavir.5NG504500, Pavir.J183400, Pavir.7NG379300, Pavir.J616900, Pavir.4NG233800,
Pavir.2NG637900, Pavir.2NG422000, Pavir.2NG256000, Pavir.5KG410000, Pavir.1NG349600, Pavir.2NG238700, Pavir.9NG512700, Pavir.3KG560200, Pavir.5NG118700, Pavir.7KG276900, Pavir.7KG381800, Pavir.5KG056300, Pavir.6KG131300, Pavir.3NG055100, Pavir.2KG591300, Pavir.5KG047400, Pavir.9NG688200, Pavir.5KG695200, Pavir.2KG330800, Pavir.9KG443200, Pavir.2KG362900, Pavir.9NG605400, Pavir.2NG110000, Pavir.9NG085300, Pavir.2NG262900,
Pavir.7KG117000, Pavir.2KG455700, Pavir.J139000, Pavir.2NG496700, Pavir.2NG125800, Pavir.3KG408200, Pavir.5NG579100, Pavir.4KG094500, Pavir.9KG406000, Pavir.2KG401500, Pavir.2KG245900, Pavir.6KG382900, Pavir.1NG363700, Pavir.5KG209100, Pavir.7NG020800, Pavir.5KG147200, Pavir.2NG527600, Pavir.4KG066200, Pavir.9NG278900, Pavir.5NG005400, Pavir.6KG407100, Pavir.6KG098000, Pavir.3KG501700, Pavir.7NG030200, Pavir.5NG110800,
Pavir.7NG370900, Pavir.3KG497300, Pavir.1NG543500, Pavir.9KG414800, Pavir.9NG183700, Pavir.3KG044000, Pavir.3KG548600, Pavir.1KG228200, Pavir.7NG448800, Pavir.6KG403400, Pavir.4NG290700, Pavir.3KG108000, Pavir.2KG185800, Pavir.2KG095300, Pavir.2KG244000, Pavir.5NG116400, Pavir.5NG420600, Pavir.2NG093600, Pavir.5KG045700, Pavir.5NG155700, Pavir.5NG232400, Pavir.2NG178500, Pavir.3KG376200, Pavir.6KG126200, Pavir.5NG644500,
Pavir.5NG564500, Pavir.5KG760500, Pavir.3KG274800, Pavir.8KG395700, Pavir.3KG039600, Pavir.6KG263500, Pavir.6KG080200, Pavir.J278900, Pavir.6NG329400, Pavir.2KG249100, Pavir.1NG061000, Pavir.3KG463800, Pavir.8KG097700, Pavir.5KG394300, Pavir.8NG129300, Pavir.9KG300100, Pavir.1KG255000, Pavir.4NG186600, Pavir.7KG433000, Pavir.9NG007500, Pavir.6NG313500, Pavir.5NG268800, Pavir.2KG414700, Pavir.5KG704700, Pavir.6NG287100,
Pavir.J421500, Pavir.3KG458600, Pavir.2KG089600, Pavir.3NG095300, Pavir.9KG069500, Pavir.6KG124500, Pavir.3KG460300, Pavir.3KG169100, Pavir.7NG200000, Pavir.6NG255500, Pavir.1NG126400, Pavir.3KG230300, Pavir.1KG020600, Pavir.1KG050000, Pavir.8NG299100, Pavir.7KG022600, Pavir.2NG403100, Pavir.5NG100300, Pavir.1NG169600, Pavir.6NG209600, Pavir.8KG400100, Pavir.2KG439800, Pavir.5NG435700, Pavir.2KG056600, Pavir.2NG035300,
Pavir.5KG296400, Pavir.3KG346700, Pavir.4NG346400, Pavir.6KG142100, Pavir.1NG312300, Pavir.2NG329300, Pavir.1KG210500, Pavir.8KG134500, Pavir.9NG682900, Pavir.9KG619700, Pavir.2NG177200, Pavir.3KG535400, Pavir.9NG791500, Pavir.2KG517500, Pavir.9KG596100, Pavir.4NG132300, Pavir.9KG418300, Pavir.7KG100100, Pavir.9NG428600, Pavir.6KG273300, Pavir.5KG458100, Pavir.J219700, Pavir.2KG342100, Pavir.2NG378400, Pavir.4NG181200,
Pavir.6KG327000, Pavir.4NG294800, Pavir.9KG465600, Pavir.8NG151300, Pavir.3KG223200, Pavir.2NG380200, Pavir.3KG127800, Pavir.4KG350400, Pavir.4KG080400, Pavir.1KG354900, Pavir.9KG231200, Pavir.2KG162300, Pavir.5KG163900, Pavir.1NG510900, Pavir.6NG363200, Pavir.5KG313900, Pavir.5KG680300, Pavir.4KG080700, Pavir.4NG089600, Pavir.5KG589000, Pavir.9NG124100, Pavir.2KG101700, Pavir.5NG175900, Pavir.9KG404700, Pavir.5NG343000,
Pavir.2NG605600, Pavir.2NG319200, Pavir.3NG306600, Pavir.3KG483000, Pavir.9NG041900, Pavir.5NG134100, Pavir.5KG612500, Pavir.1KG085500, Pavir.4NG316500, Pavir.J141100, Pavir.2NG416800, Pavir.6KG366900, Pavir.9NG185900, Pavir.2NG284900, Pavir.9NG014400, Pavir.7NG341700, Pavir.1KG244900, Pavir.1NG174300, Pavir.3KG113800, Pavir.6KG036200, Pavir.J667200, Pavir.9KG577000, Pavir.3KG222800, Pavir.5KG436700, Pavir.3NG190300,
Pavir.9KG295300, Pavir.1KG311500, Pavir.7NG177500, Pavir.8NG198200, Pavir.5KG561600, Pavir.6NG044400, Pavir.5NG646600, Pavir.2NG459900, Pavir.3KG303700, Pavir.9KG554200, Pavir.7KG254600, Pavir.3KG347200, Pavir.9NG137100, Pavir.5KG673200, Pavir.1NG443200, Pavir.3NG252100, Pavir.4NG327100, Pavir.9NG352400, Pavir.8KG072800, Pavir.6NG366400, Pavir.9NG439500, Pavir.5KG269200, Pavir.6KG088900, Pavir.J134600, Pavir.3KG172900,
Pavir.9NG582100, Pavir.9KG425800, Pavir.2KG259100, Pavir.1NG099200, Pavir.5KG574300, Pavir.7KG355700, Pavir.5NG501000, Pavir.4NG035300, Pavir.4KG362900, Pavir.5NG186900, Pavir.3NG173600, Pavir.6KG052800, Pavir.9KG357600, Pavir.4NG317900, Pavir.5KG258000, Pavir.6NG322800, Pavir.6NG105600, Pavir.9KG049600, Pavir.9KG250700, Pavir.5KG674900, Pavir.1NG315100, Pavir.9NG670800, Pavir.2KG229400, Pavir.9KG648100, Pavir.5KG436500,
Pavir.J357400, Pavir.9KG515000, Pavir.6NG049800, Pavir.5NG486400, Pavir.3NG172500, Pavir.2KG340900, Pavir.1KG250100, Pavir.3KG206300, Pavir.2NG154500, Pavir.4KG166500, Pavir.3KG375100, Pavir.9NG629600, Pavir.7NG026000, Pavir.7KG431000, Pavir.3KG482600, Pavir.9KG477800, Pavir.1NG060500, Pavir.5NG555400, Pavir.J401700, Pavir.9NG072300, Pavir.1NG175400, Pavir.9NG771200, Pavir.1NG128700, Pavir.1NG292600, Pavir.9NG093700,
Pavir.6NG217300, Pavir.8KG141200, Pavir.9KG289800, Pavir.1KG078300, Pavir.5NG599000
